Aromatic Compounds Degradation, B Ketoadipate pathway in Poseidonocella sedimentorum KMM 9023 NRIC 0796 JCM 17311 KCTC 23692
Subsystem of EMBL GEMs Poseidonocella sedimentorum KMM 9023 NRIC 0796 JCM 17311 KCTC 23692, a genome-scale metabolic model of Poseidonocella sedimentorum KMM 9023 NRIC 0796 JCM 17311 KCTC 23692. It holds 13 reactions and 8 genes.
The model file names no subsystems; reactions are grouped by the subsystem or pathway that their identifiers have in BiGG, VMH, KEGG or MetaCyc, so a group may be only a fragment of its pathway.

reaction | equation | compartment | EC | gene rule | PMID
4HBHYOX: 4 hydroxybenzoate NADPHoxygen oxidoreductase  3 hydroxylating | 4-Hydroxybenzoate + H+ + Nicotinamide adenine dinucleotide phosphate - reduced + O2 -> H2O + Nicotinamide adenine dinucleotide phosphate + 3,4-Dihydroxybenzoate | cytosol | 1.14.13.33 | WP_092081004.1 | -
PCADYOX: Protocatechuate 3 4 dioxygenase | O2 + 3,4-Dihydroxybenzoate -> 2 H+ + Cis,cis-Butadiene-1,2,4-tricarboxylate | cytosol | 1.13.11.3 | WP_092080480.1 and WP_092080483.1 | -
MUCCY_kt: MUCCY kt | H+ + Cis,cis-Butadiene-1,2,4-tricarboxylate -> 4-Carboxymuconolactone | cytosol | 5.5.1.2 | WP_092080489.1 | -
4CMLCL_kt: 4CMLCL kt | H+ + 4-Carboxymuconolactone -> CO2 + 5-Oxo-4,5-dihydrofuran-2-acetate | cytosol | 4.1.1.44 | WP_092080477.1 | -
OXOAEL: 3-oxoadipate enol-lactone hydrolase | H2O + 5-Oxo-4,5-dihydrofuran-2-acetate -> H+ + 3-Oxoadipate | cytosol | 3.1.1.24 | WP_092081170.1 | -
3OADPCOAT: 3-oxoadipate CoA-transferase | Succinyl-CoA + 3-Oxoadipate -> 3-Oxoadipyl-CoA + Succinate | cytosol | 2.8.3.6 | - | -
CAFFCOA: Feruloyl coenzyme A synthetase  AMP forming | ATP + Coenzyme A + 3,4-Dihydroxy-trans-cinnamate -> AMP + Diphosphate + Caffeoyl-CoA | cytosol | 6.2.1.12 | WP_092081057.1 | -
CACOAHA: Enoyl CoA hydratasealdolase | H2O + Caffeoyl-CoA -> Acetyl-CoA + 3,4-dihydroxybenzaldehyde | cytosol | - | - | -
VNDH_3: VNDH 3 | H2O + Nicotinamide adenine dinucleotide + 3,4-dihydroxybenzaldehyde -> 2 H+ + Nicotinamide adenine dinucleotide - reduced + 3,4-Dihydroxybenzoate | cytosol | - | WP_092079559.1 | -
FERULCOAS: Feruloyl coenzyme A synthetase  AMP forming | ATP + Coenzyme A + Ferulate -> AMP + Diphosphate + Feruloyl-CoA | cytosol | 6.2.1.34 | WP_092081057.1 | -
FCOAHA: Enoyl coa hydratasealdolase | H2O + Feruloyl-CoA -> Acetyl-CoA + Vanillin | cytosol | 4.1.2.41 | - | -
VNDH: VanillinNAD oxidoreductase | H2O + Nicotinamide adenine dinucleotide + Vanillin -> 2 H+ + Nicotinamide adenine dinucleotide - reduced + Vanillate | cytosol | 1.2.1.67 | WP_092079559.1 | -
VNTDM: Vanillateoxygen oxidoreductase  demethylating | H+ + Nicotinamide adenine dinucleotide - reduced + O2 + Vanillate -> Formaldehyde + H2O + Nicotinamide adenine dinucleotide + 3,4-Dihydroxybenzoate | cytosol | 1.14.13.82 | - | -